2041036.3 (emmamglass/ProbioticsAndWomensHealth): Glycerolipid metabolism
Organism: Corynebacterium gottingense
7 reactions and 14 genes.
The model file names no subsystems; reactions are grouped by the subsystem or pathway that their identifiers have in BiGG, VMH, KEGG or MetaCyc, so a group may be only a fragment of its pathway.
Gene identifiers with a prefix, such as cgm:cgp_1676, appear to be sequence matches in KEGG and can belong to other species.

1. Triacylglycerol acylhydrolase (rxn15315_c), EC 3.1.1.3
   Triglyceride + H2O <=> 1,2-Diacyl-sn-glycerol + Fatty acid + H+  (cytosol)
   Genes: cgm:cgp_1676 or cii:CIMIT_10835 or mab:MAB_4351

2. Acyl-Coa:1,2-Diacyl-Sn-Glycerol O-Acyltransferase (rxn06145_c), EC 2.3.1.20
   CoA + Triglyceride <=> 1,2-Diacyl-sn-glycerol + Acyl-CoA  (cytosol)
   Genes: cgv:CGLAU_01060 or cii:CIMIT_10985 or gor:KTR9_0207 or cii:CIMIT_01180

3. Diacylglycerol Acylhydrolase (rxn15536_c), EC 3.1.1.3, 3.1.1.79
   1,2-Diacyl-sn-glycerol + H2O <=> Glyceride + Carboxylic acid + H+  (cytosol)
   Genes: cgm:cgp_1676 or cii:CIMIT_10835 or mab:MAB_4351

4. Monoacylglycerol Acylhydrolase (rxn15667_c), EC 3.1.1.23, 3.1.1.79
   H2O + Glyceride <=> Carboxylic acid + H+ + Glycerol  (cytosol)
   Genes: mrm:A7982_03251

5. ATP:glycerol 3-phosphotransferase (rxn00615_c), EC 2.7.1.30
   ATP + Glycerol <=> ADP + H+ + Glycerol-3-phosphate  (cytosol)
   Genes: cii:CIMIT_11150

6. Sn-Glycerol-3-Phosphate Phosphohydrolase (rxn00610_c), EC 3.1.3.21
   Glycerol-3-phosphate + H2O => Glycerol + Phosphate  (cytosol)
   Genes: cii:CIMIT_06015 or vig:BKP57_15180 or gom:D7316_01316

7. ATP:1,2-diacylglycerol 3-phosphotransferase (rxn06139_c), EC 2.7.1.107
   ATP + 1,2-Diacyl-sn-glycerol <=> 1,2-diacyl-sn-glycerol 3-phosphate + ADP + H+  (cytosol)
   Genes: csan:E3227_09540 or bcn:Bcen_1660

Genes: cgm:cgp_1676, cii:CIMIT_10835, mab:MAB_4351, cii:CIMIT_06015, vig:BKP57_15180, gom:D7316_01316, csan:E3227_09540, bcn:Bcen_1660, cii:CIMIT_11150, cgv:CGLAU_01060, cii:CIMIT_10985, gor:KTR9_0207, cii:CIMIT_01180, mrm:A7982_03251